Lysine biosynthesis in Chryseobacterium mucoviscidosis
Subsystem of 1945581.3 (emmamglass/ProbioticsAndWomensHealth), a genome-scale metabolic model of Chryseobacterium mucoviscidosis. It holds 10 reactions and 14 genes.
The model file names no subsystems; reactions are grouped by the subsystem or pathway that their identifiers have in BiGG, VMH, KEGG or MetaCyc, so a group may be only a fragment of its pathway.
Gene identifiers with a prefix, such as chh:A0O34_13560, appear to be sequence matches in KEGG and can belong to other species.

1. N-Succinyl-L-2,6-Diaminoheptanedioate:2-Oxoglutarate Amino-Transferase, EC 2.6.1.17
   N-Succinyl-L-2,6-diaminopimelate + 2-Oxoglutarate <=> N-Succinyl-L-2-amino-6-oxopimelate + L-Glutamate  (cytosol)
   Genes: chh:A0O34_13560 or chh:A0O34_00850

2. 2-Aminoadipic Aminotransferase, EC 2.6.1.39
   L-2-Aminoadipate + 2-Oxoglutarate <=> 2-Oxoadipate + L-Glutamate  (cytosol)
   Genes: cck:Ccar_08480

3. Succinyl-Coa:2,3,4,5-Tetrahydropyridine-2,6-Dicarboxylate N-Succinyltransferase, EC 2.3.1.117
   tetrahydrodipicolinate + H2O + Succinyl-CoA <=> N-Succinyl-L-2-amino-6-oxopimelate + CoA  (cytosol)
   Genes: cfm:BJL90_10860 or carh:EGY05_08445

4. N-Succinyl-LL-2,6-diaminoheptanedioate amidohydrolase, EC 3.5.1.18
   N-Succinyl-L-2,6-diaminopimelate + H2O <=> Succinate + LL-2,6-Diaminopimelate  (cytosol)
   Genes: spw:SPCG_0154 or loki:Lokiarch_05180

5. DAPE, EC 5.1.1.7
   LL-2,6-Diaminopimelate <=> meso-2,6-Diaminopimelate  (cytosol)
   Genes: csha:EG350_12410

6. DAP-decarboxylase, EC 4.1.1.20
   H+ + meso-2,6-Diaminopimelate => L-Lysine + CO2  (cytosol)
   Genes: csha:EG350_19295

7. Udp-N-Acetylmuramoyl-L-Alanyl-D-Glutamate:(L)-Meso-2,6-Diaminoheptanedioate Gamma-Ligase (Adp-Forming), EC 6.3.2.13
   ATP + meso-2,6-Diaminopimelate + UDP-N-acetylmuramoyl-L-alanyl-D-glutamate => UDP-N-acetylmuramoyl-L-alanyl-D-gamma-glutamyl-meso-2-6-diaminopimelate + ADP + Phosphate + H+  (cytosol)
   Genes: csha:EG350_19565

8. UDP-N-acetylmuramoyl-L-alanyl-D-glutamyl-meso-2,6-diaminopimeloyl-D-alanyl-D-alanine synthetase, EC 6.3.2.10, 6.3.2.15
   Ala-Ala + UDP-N-acetylmuramoyl-L-alanyl-D-gamma-glutamyl-meso-2-6-diaminopimelate + ATP <=> UDP-N-acetylmuramoyl-L-alanyl-D-glutamyl-6-carboxy-L-lysyl-D-alanyl- D-alanine + ADP + Phosphate + H+  (cytosol)
   Genes: cih:ATE47_10075 or net:Neut_0908 or hmo:HM1_1592

9. (S)-2,3,4,5-tetrahydropyridine-2,6-dicarboxylate:NAD(P)+ oxidoreductase, EC 1.3.1.26
   NAD + tetrahydrodipicolinate <=> Dihydrodipicolinate + NADH + H+  (cytosol)
   Genes: csha:EG350_05830

10. (S)-2,3,4,5-tetrahydropyridine-2,6-dicarboxylate:NAD(P)+ oxidoreductase, EC 1.3.1.26
   NADP + tetrahydrodipicolinate <=> NADPH + H+ + Dihydrodipicolinate  (cytosol)
   Genes: csha:EG350_05830

Genes: chh:A0O34_13560, chh:A0O34_00850, csha:EG350_12410, cfm:BJL90_10860, carh:EGY05_08445, spw:SPCG_0154, loki:Lokiarch_05180, csha:EG350_19295, cih:ATE47_10075, net:Neut_0908, hmo:HM1_1592, cck:Ccar_08480, csha:EG350_05830, csha:EG350_19565